L-lysine degradation via saccharopine pathway in Planctopirus ephydatiae

Class: Amino-acid degradation. Proteins placed by automatic annotation (unreviewed entries).

Sub-pathway: glutaryl-CoA from L-lysine
Step 6 of 6: dihydrolipoyllysine-residue succinyltransferase (EC 2.3.1.61). Genes: sucB (Spb1_14050, A0A518GLQ4)
  N(6)-[(R)-dihydrolipoyl]-L-lysyl-[protein] + succinyl-CoA = N(6)-[(R)-S(8)-succinyldihydrolipoyl]-L-lysyl-[protein] + CoA [RHEA:15213]
